Zinc transporters

Organism: Canis familiaris
Source: Reactome R-CFA-435354; GO: zinc ion transmembrane transport (GO:0071577)

Inferred computationally, by protein orthology, from the curated human pathway; names of forms and residue numbers follow that pathway's proteins.

PMID: 16675045, 17374385, 18754861

Parent pathway: Metal ion SLC transporters
Sub-pathways:
- Zinc efflux and compartmentalization by the SLC30 family
- Zinc influx into cells by the SLC39 gene family

Genes (sub-pathways included) (11): SLC30A1, SLC30A5, SLC30A8, SLC39A1, SLC39A14, SLC39A2, SLC39A3, SLC39A4, SLC39A6, SLC39A7, SLC39A8